# Histidine metabolism - Lates calcarifer (barramundi perch)
KEGG pathway lcf00340
Organism: Lates calcarifer (barramundi perch) (Eukaryotes > Animals > Fishes > other Teleostei)
Projected from a reference pathway through KEGG orthologs, so not all of it need apply to this organism.
Class: Metabolism > Amino acid metabolism

Histidine degradation, histidine => N-formiminoglutamate => glutamate (module M00045, complete in this genome):
1) L-Histidine => Urocanate. L-Histidine <=> Urocanate + Ammonia (R01168, EC 4.3.1.3). Catalysed by histidine ammonia-lyase: hal (108888506).
2) Urocanate => 4-Imidazolone-5-propanoate. 4-Imidazolone-5-propanoate <=> Urocanate + H2O (R02914, EC 4.2.1.49). Catalysed by urocanate hydratase: uroc1 (108889849).
3) 4-Imidazolone-5-propanoate => N-Formimino-L-glutamate. 4-Imidazolone-5-propanoate + H2O <=> N-Formimino-L-glutamate (R02288, EC 3.5.2.7). Catalysed by imidazolonepropionase: amdhd1 (108897573).
4) N-Formimino-L-glutamate => N-Formyl-L-glutamate. Reaction R02286. No gene is listed for this step.
5) N-Formyl-L-glutamate => L-Glutamate. Reaction R00525. No gene is listed for this step.
* Alternative to steps 4-5: N-Formimino-L-glutamate <=> L-Glutamate. 5-Formiminotetrahydrofolate + L-Glutamate <=> Tetrahydrofolate + N-Formimino-L-glutamate (R02287, EC 2.1.2.5). Catalysed by glutamate formiminotransferase / formiminotetrahydrofolate cyclodeaminase: 108874335, 108892652.

Further reactions:
* Imidazole-4-acetaldehyde => Imidazole-4-acetate. Imidazole-4-acetaldehyde + NAD+ + H2O <=> Imidazole-4-acetate + NADH + H+ (R04065, EC 1.2.1.3). Catalysed by aldehyde dehydrogenase (NAD+): 108886103, aldh3a2b (108893865), aldh16a1 (108898601), 108900322, 108900334; aldehyde dehydrogenase family 9 member A1: aldh9a1a.1 (108878969), aldh9a1b (108883809); aldehyde dehydrogenase family 7 member A1: aldh7a1 (108881294).
* N-Formyl-L-aspartate => L-Aspartate. N-Formyl-L-aspartate + H2O <=> Formate + L-Aspartate (R00526, EC 3.5.1.15). Catalysed by aspartoacylase: aspa (108893836).
* Carnosine => L-Histidine. Carnosine + H2O <=> beta-Alanine + L-Histidine (R01166, EC 3.4.13.18). Catalysed by cytosolic nonspecific dipeptidase: cndp2 (108879475).
* L-Histidine => Histamine. L-Histidine <=> Histamine + CO2 (R01167, EC 4.1.1.22). Catalysed by histidine decarboxylase: hdc (108887923).
* Histamine => Imidazole-4-acetaldehyde. Histamine + Oxygen + H2O <=> Imidazole-4-acetaldehyde + Ammonia + Hydrogen peroxide (R02150, EC 1.4.3.22). Catalysed by diamine oxidase: aoc1 (108881560).
* Histamine => N-Methylhistamine. S-Adenosyl-L-methionine + Histamine <=> S-Adenosyl-L-homocysteine + N-Methylhistamine (R02155, EC 2.1.1.8). Catalysed by histamine N-methyltransferase: 108886889, 108886891.
* N-Methylhistamine => Methylimidazole acetaldehyde. N-Methylhistamine + H2O + Oxygen <=> Methylimidazole acetaldehyde + Ammonia + Hydrogen peroxide (R04674, EC 1.4.3.22, 1.4.3.4). Catalysed by monoamine oxidase: si:ch211-127i16.2 (108884103), maoa (108897619); diamine oxidase: aoc1.
* Methylimidazole acetaldehyde => Methylimidazoleacetic acid. Methylimidazole acetaldehyde + NAD+ + H2O <=> Methylimidazoleacetic acid + NADH + H+ (R04996, EC 1.2.1.5). Catalysed by aldehyde dehydrogenase (NAD(P)+): aldh3b4 (108878124), aldh3b1 (108898477).
* Carnosine => beta-Alanyl-N(pi)-methyl-L-histidine. S-Adenosyl-L-methionine + Carnosine <=> S-Adenosyl-L-homocysteine + beta-Alanyl-N(pi)-methyl-L-histidine (R02144, EC 2.1.1.22). Catalysed by carnosine N-methyltransferase: carnmt1 (108878234).

Modules complete in this genome:
* Histidine degradation, histidine => N-formiminoglutamate => glutamate (M00045)
